Protein translocation > chloroplast > thylakoid membrane Tat translocation system > component Tha4
Oryza alta, MapMan bin assignment (PLAZA 5.0)

Identifier: 23.1.6.2
Parent bin: Protein translocation > chloroplast > thylakoid membrane Tat translocation system

Genes assigned to this bin (2):
- GWHGAZTO025630
- GWHGAZTO075572
